Galactose metabolism in Vibrio gazogenes DSM 21264 = NBRC 103151

Class: Carbohydrate metabolism. Proteins placed by automatic annotation (unreviewed entries).

Member: galactokinase (EC 2.7.1.6). Genes: galK (SAMN02745781_00657, A0A1M4V943), galK (SAMN02745781_01583, A0A1M4ZEQ3)
  alpha-D-galactose + ATP = alpha-D-galactose 1-phosphate + ADP + H(+) [RHEA:13553]
Member: UDP-glucose--hexose-1-phosphate uridylyltransferase (EC 2.7.7.12). Genes: SAMN02745781_00656 (A0A1M4V8P7), SAMN02745781_01582 (A0A1M4ZF42)
  alpha-D-galactose 1-phosphate + UDP-alpha-D-glucose = alpha-D-glucose 1-phosphate + UDP-alpha-D-galactose [RHEA:13989]
Member: UDP-glucose 4-epimerase (EC 5.1.3.2). Genes: SAMN02745781_00735 (A0A1M4VK69), SAMN02745781_01581 (A0A1M4ZE99)
  UDP-alpha-D-glucose = UDP-alpha-D-galactose [RHEA:22168]
